One subsystem of EMBL GEMs Lactobacillus aviarius subsp aviarius DSM 20655, a genome-scale metabolic model of Lactobacillus aviarius subsp aviarius DSM 20655: 6 reactions and 4 genes.
The model file names no subsystems; reactions are grouped by the subsystem or pathway that their identifiers have in BiGG, VMH, KEGG or MetaCyc, so a group may be only a fragment of its pathway.

- H2O + Cellobiose -> 2 D-Glucose in the extracellular space. Beta glucosidase  cellobiose (EC 3.2.1.21, 3.2.1.74), encoded by WP_057827159.1.
- H2O + Alpha Methyl D glucoside -> D-Glucose + Methanol in the extracellular space. Beta glucosidase  methyl alpha D glucoside (EC 3.2.1.21), encoded by WP_057827159.1.
- H2O + Beta Methylglucoside -> D-Glucose + Methanol in the extracellular space. Beta glucosidase (EC 3.2.1.21), encoded by WP_057827159.1.
- 2 H2O + Dextrin -> 2 D-Glucose in the cytosol. Maltodextrin glucosidase  dextrin, encoded by WP_057827263.1.
- Beta D glucose 6 phosphate <-> Beta D Glucose 1 phosphate in the cytosol. B phosphoglucomutase (EC 5.4.2.6), encoded by WP_057827294.1.
- H2O + Salicin 6-phosphate -> D-Glucose 6-phosphate + 2 Hydroxymethyl phenol in the cytosol. Salicin 6 phosphate glucohydrolase (EC 3.2.1.86), encoded by WP_057827185.1.

Subsystem: Carbohydrates and related molecules